# Fatty acid elongation - Guillardia theta
KEGG pathway gtt00062
Organism: Guillardia theta (Eukaryotes > Protists > other Eukaryota > Cryptomonads)
Genes are placed on KEGG's reference pathway by orthology. The organism may not use every step.
Class: Metabolism > Lipid metabolism

## Fatty acid elongation in mitochondria (module M00085, complete in this genome)
1) Acyl-CoA + Acetyl-CoA => 3-Oxoacyl-CoA. Acyl-CoA + Acetyl-CoA <=> CoA + 3-Oxoacyl-CoA (R00391, EC 2.3.1.16). Catalysed by acetyl-CoA acyltransferase: GUITHDRAFT_159886.
2) 3-Oxoacyl-CoA <=> (3S)-3-Hydroxyacyl-CoA. (3S)-3-Hydroxyacyl-CoA + NAD+ <=> 3-Oxoacyl-CoA + NADH + H+ (R01778, EC 1.1.1.211). Catalysed by enoyl-CoA hydratase / long-chain 3-hydroxyacyl-CoA dehydrogenase: GUITHDRAFT_121132.
3) (3S)-3-Hydroxyacyl-CoA <=> trans-2,3-Dehydroacyl-CoA. (3S)-3-Hydroxyacyl-CoA <=> trans-2,3-Dehydroacyl-CoA + H2O (R02685, EC 4.2.1.17). Catalysed by enoyl-CoA hydratase / long-chain 3-hydroxyacyl-CoA dehydrogenase: GUITHDRAFT_121132.
4) trans-2,3-Dehydroacyl-CoA => Acyl-CoA. Acyl-CoA + NADP+ <=> trans-2,3-Dehydroacyl-CoA + NADPH + H+ (R07162, EC 1.3.1.38). Catalysed by mitochondrial enoyl-[acyl-carrier protein] reductase / trans-2-enoyl-CoA reductase: GUITHDRAFT_160291.
5) From the substrate of step 1: Butanoyl-CoA + Acetyl-CoA => 3-Oxohexanoyl-CoA. Acetyl-CoA + Butanoyl-CoA <=> CoA + 3-Oxohexanoyl-CoA (R01177, EC 2.3.1.16). Catalysed by acetyl-CoA acyltransferase: GUITHDRAFT_159886.
6) 3-Oxohexanoyl-CoA <=> (S)-Hydroxyhexanoyl-CoA. (S)-Hydroxyhexanoyl-CoA + NAD+ <=> 3-Oxohexanoyl-CoA + NADH + H+ (R04748, EC 1.1.1.211). Catalysed by enoyl-CoA hydratase / long-chain 3-hydroxyacyl-CoA dehydrogenase: GUITHDRAFT_121132.
7) (S)-Hydroxyhexanoyl-CoA <=> trans-Hex-2-enoyl-CoA. (S)-Hydroxyhexanoyl-CoA <=> trans-Hex-2-enoyl-CoA + H2O (R04749, EC 4.2.1.17). Catalysed by enoyl-CoA hydratase / long-chain 3-hydroxyacyl-CoA dehydrogenase: GUITHDRAFT_121132.
8) trans-Hex-2-enoyl-CoA => Hexanoyl-CoA. trans-Hex-2-enoyl-CoA + NADPH + H+ <=> Hexanoyl-CoA + NADP+ (R06985, EC 1.3.1.38). Catalysed by mitochondrial enoyl-[acyl-carrier protein] reductase / trans-2-enoyl-CoA reductase: GUITHDRAFT_160291.
9) Hexanoyl-CoA + Acetyl-CoA => 3-Oxooctanoyl-CoA. Hexanoyl-CoA + Acetyl-CoA <=> CoA + 3-Oxooctanoyl-CoA (R04747, EC 2.3.1.16). Catalysed by acetyl-CoA acyltransferase: GUITHDRAFT_159886.
10) 3-Oxooctanoyl-CoA <=> (S)-3-Hydroxyoctanoyl-CoA. (S)-3-Hydroxyoctanoyl-CoA + NAD+ <=> 3-Oxooctanoyl-CoA + NADH + H+ (R04745, EC 1.1.1.211). Catalysed by enoyl-CoA hydratase / long-chain 3-hydroxyacyl-CoA dehydrogenase: GUITHDRAFT_121132.
11) (S)-3-Hydroxyoctanoyl-CoA <=> trans-Oct-2-enoyl-CoA. (S)-3-Hydroxyoctanoyl-CoA <=> trans-Oct-2-enoyl-CoA + H2O (R04746, EC 4.2.1.17). Catalysed by enoyl-CoA hydratase / long-chain 3-hydroxyacyl-CoA dehydrogenase: GUITHDRAFT_121132.
12) trans-Oct-2-enoyl-CoA => Octanoyl-CoA. Octanoyl-CoA + NADP+ <=> trans-Oct-2-enoyl-CoA + NADPH + H+ (R03776, EC 1.3.1.38). Catalysed by mitochondrial enoyl-[acyl-carrier protein] reductase / trans-2-enoyl-CoA reductase: GUITHDRAFT_160291.
13) Octanoyl-CoA + Acetyl-CoA => 3-Oxodecanoyl-CoA. Octanoyl-CoA + Acetyl-CoA <=> CoA + 3-Oxodecanoyl-CoA (R03778, EC 2.3.1.16). Catalysed by acetyl-CoA acyltransferase: GUITHDRAFT_159886.
14) 3-Oxodecanoyl-CoA <=> (S)-Hydroxydecanoyl-CoA. (S)-Hydroxydecanoyl-CoA + NAD+ <=> 3-Oxodecanoyl-CoA + NADH + H+ (R04743, EC 1.1.1.211). Catalysed by enoyl-CoA hydratase / long-chain 3-hydroxyacyl-CoA dehydrogenase: GUITHDRAFT_121132.
15) (S)-Hydroxydecanoyl-CoA <=> trans-Dec-2-enoyl-CoA. (S)-Hydroxydecanoyl-CoA <=> trans-Dec-2-enoyl-CoA + H2O (R04744, EC 4.2.1.17). Catalysed by enoyl-CoA hydratase / long-chain 3-hydroxyacyl-CoA dehydrogenase: GUITHDRAFT_121132.
16) trans-Dec-2-enoyl-CoA => Decanoyl-CoA. Decanoyl-CoA + NADP+ <=> trans-Dec-2-enoyl-CoA + NADPH + H+ (R04753, EC 1.3.1.38). Catalysed by mitochondrial enoyl-[acyl-carrier protein] reductase / trans-2-enoyl-CoA reductase: GUITHDRAFT_160291.
17) Decanoyl-CoA + Acetyl-CoA => 3-Oxododecanoyl-CoA. Decanoyl-CoA + Acetyl-CoA <=> CoA + 3-Oxododecanoyl-CoA (R04742, EC 2.3.1.16). Catalysed by acetyl-CoA acyltransferase: GUITHDRAFT_159886.
18) 3-Oxododecanoyl-CoA <=> (S)-3-Hydroxydodecanoyl-CoA. (S)-3-Hydroxydodecanoyl-CoA + NAD+ <=> 3-Oxododecanoyl-CoA + NADH + H+ (R04741, EC 1.1.1.211). Catalysed by enoyl-CoA hydratase / long-chain 3-hydroxyacyl-CoA dehydrogenase: GUITHDRAFT_121132.
19) (S)-3-Hydroxydodecanoyl-CoA <=> 2-trans-Dodecenoyl-CoA. (S)-3-Hydroxydodecanoyl-CoA <=> 2-trans-Dodecenoyl-CoA + H2O (R04170, EC 4.2.1.17). Catalysed by enoyl-CoA hydratase / long-chain 3-hydroxyacyl-CoA dehydrogenase: GUITHDRAFT_121132.
20) 2-trans-Dodecenoyl-CoA => Lauroyl-CoA. Lauroyl-CoA + NADP+ <=> 2-trans-Dodecenoyl-CoA + NADPH + H+ (R03856, EC 1.3.1.38). Catalysed by mitochondrial enoyl-[acyl-carrier protein] reductase / trans-2-enoyl-CoA reductase: GUITHDRAFT_160291.
21) Lauroyl-CoA + Acetyl-CoA => 3-Oxotetradecanoyl-CoA. Lauroyl-CoA + Acetyl-CoA <=> CoA + 3-Oxotetradecanoyl-CoA (R03858, EC 2.3.1.16). Catalysed by acetyl-CoA acyltransferase: GUITHDRAFT_159886.
22) 3-Oxotetradecanoyl-CoA <=> (S)-3-Hydroxytetradecanoyl-CoA. (S)-3-Hydroxytetradecanoyl-CoA + NAD+ <=> 3-Oxotetradecanoyl-CoA + NADH (R04739, EC 1.1.1.211). Catalysed by enoyl-CoA hydratase / long-chain 3-hydroxyacyl-CoA dehydrogenase: GUITHDRAFT_121132.
23) (S)-3-Hydroxytetradecanoyl-CoA <=> trans-Tetradec-2-enoyl-CoA. (S)-3-Hydroxytetradecanoyl-CoA <=> trans-Tetradec-2-enoyl-CoA + H2O (R04740, EC 4.2.1.17). Catalysed by enoyl-CoA hydratase / long-chain 3-hydroxyacyl-CoA dehydrogenase: GUITHDRAFT_121132.
24) trans-Tetradec-2-enoyl-CoA => Tetradecanoyl-CoA. Tetradecanoyl-CoA + NADP+ <=> trans-Tetradec-2-enoyl-CoA + NADPH + H+ (R03989, EC 1.3.1.38). Catalysed by mitochondrial enoyl-[acyl-carrier protein] reductase / trans-2-enoyl-CoA reductase: GUITHDRAFT_160291.
25) Tetradecanoyl-CoA + Acetyl-CoA => 3-Oxopalmitoyl-CoA. Tetradecanoyl-CoA + Acetyl-CoA <=> CoA + 3-Oxopalmitoyl-CoA (R03991, EC 2.3.1.16). Catalysed by acetyl-CoA acyltransferase: GUITHDRAFT_159886.
26) 3-Oxopalmitoyl-CoA <=> (S)-3-Hydroxyhexadecanoyl-CoA. (S)-3-Hydroxyhexadecanoyl-CoA + NAD+ <=> 3-Oxopalmitoyl-CoA + NADH + H+ (R04737, EC 1.1.1.211). Catalysed by enoyl-CoA hydratase / long-chain 3-hydroxyacyl-CoA dehydrogenase: GUITHDRAFT_121132.
27) (S)-3-Hydroxyhexadecanoyl-CoA <=> trans-Hexadec-2-enoyl-CoA. (S)-3-Hydroxyhexadecanoyl-CoA <=> trans-Hexadec-2-enoyl-CoA + H2O (R04738, EC 4.2.1.17). Catalysed by enoyl-CoA hydratase / long-chain 3-hydroxyacyl-CoA dehydrogenase: GUITHDRAFT_121132.
28) trans-Hexadec-2-enoyl-CoA => Palmitoyl-CoA. Palmitoyl-CoA + NADP+ <=> trans-Hexadec-2-enoyl-CoA + NADPH + H+ (R01278, EC 1.3.1.38). Catalysed by mitochondrial enoyl-[acyl-carrier protein] reductase / trans-2-enoyl-CoA reductase: GUITHDRAFT_160291.

## Further reactions
- Palmitoyl-CoA => Hexadecanoic acid. Palmitoyl-CoA + H2O <=> CoA + Hexadecanoic acid (R01274, EC 3.1.2.22). Catalysed by palmitoyl-protein thioesterase: GUITHDRAFT_134991, GUITHDRAFT_137101.
- Malonyl-CoA + Very-long-chain acyl-CoA => Very-long-chain 3-oxoacyl-CoA. Very-long-chain acyl-CoA + Malonyl-CoA <=> Very-long-chain 3-oxoacyl-CoA + CO2 + CoA (R10825, EC 2.3.1.199). Catalysed by elongation of very long chain fatty acids protein 6: GUITHDRAFT_102853; fatty acid elongase 3: GUITHDRAFT_66090; elongation of very long chain fatty acids protein 4: GUITHDRAFT_98336.
- Very-long-chain 3-oxoacyl-CoA => Very-long-chain (3R)-3-hydroxyacyl-CoA. Very-long-chain (3R)-3-hydroxyacyl-CoA + NADP+ <=> Very-long-chain 3-oxoacyl-CoA + NADPH + H+ (R10826, EC 1.1.1.330). Catalysed by 17beta-estradiol 17-dehydrogenase / very-long-chain 3-oxoacyl-CoA reductase: GUITHDRAFT_79492.
- Very-long-chain (3R)-3-hydroxyacyl-CoA => Very-long-chain trans-2,3-dehydroacyl-CoA. Very-long-chain (3R)-3-hydroxyacyl-CoA <=> Very-long-chain trans-2,3-dehydroacyl-CoA + H2O (R10827, EC 4.2.1.134). Catalysed by very-long-chain (3R)-3-hydroxyacyl-CoA dehydratase: GUITHDRAFT_105298.

## Modules complete in this genome
- Fatty acid elongation in mitochondria (M00085)
